Organism: Helianthus annuus
Source: MapMan bin assignment (PLAZA 5.0)

Genes assigned to this bin (1):
- HanXRQChr14g0449761

MapMan bin: Cell wall organisation > pectin > rhamnogalacturonan II > biosynthesis > 2-keto-3-deoxymanno-octulosonic acid (KDO) biosynthesis > KDO-8-phosphate synthase
Identifier: 21.3.3.1.2.2
Parent bin: Cell wall organisation > pectin > rhamnogalacturonan II > biosynthesis > 2-keto-3-deoxymanno-octulosonic acid (KDO) biosynthesis
